Organism: Triticum dicoccoides
Source: MapMan bin assignment (PLAZA 5.0)

Genes assigned to this bin (8):
LOC119267470, LOC119284691, LOC119291485, LOC119299247, LOC119303048, LOC119307474, LOC119311728, LOC119331160

MapMan bin: Cytoskeleton organisation > microfilament network > actin-membrane compartment interaction > NET-type actin-membrane nexus protein families > actin-binding protein (NET1)
Identifier: 20.2.5.1.1
Parent bin: Cytoskeleton organisation > microfilament network > actin-membrane compartment interaction > NET-type actin-membrane nexus protein families
